Organism: Chenopodium quinoa
Source: MapMan bin assignment (PLAZA 5.0)

Genes assigned to this bin (4):
AUR62041095, LOC110740099, LOC110738453, LOC110727239

MapMan bin: Cellular respiration > tricarboxylic acid cycle > isocitrate dehydrogenase heterodimer > regulatory component
Identifier: 2.3.3.2
Parent bin: Cellular respiration > tricarboxylic acid cycle > isocitrate dehydrogenase heterodimer
